Organism: Oropetium thomaeum
Source: MapMan bin assignment (PLAZA 5.0)

Genes assigned to this bin (1):
- Ot_Chr4_g01135

MapMan bin: Nucleotide metabolism > purines > ribonucleotide (RN) anabolism > adenylosuccinate lyase
Identifier: 6.1.1.8
Parent bin: Nucleotide metabolism > purines > ribonucleotide (RN) anabolism
